Target: A0A8I5ZRU1
Organism: Rattus norvegicus (translated from human by orthology)
Identifier: A0A8I5ZRU1

Regulation collected from pathway and interaction resources:
1. Atg14 (Beclin 1-associated autophagy-related key regulator) activates A0A8I5ZRU1 [HINT, KEGG; PMID 20562859, 24785657, 24849286, 33961781, 35271311]
2. Mtor activates A0A8I5ZRU1 [PhosphoSite, SIGNOR, Sparser, iPTMnet; PMID 28059666]
3. Signalling regulators without a cited paper, each activates A0A8I5ZRU1: Becn2 [KEGG]
4. Binding partners, no direction known: A6I047 [SPIKE; PMID 20562859]; CPVL [SPIKE; PMID 20562859]; Ikbkg [InnateDB, Lit-BM-17; PMID 20098747]; Ppara [HPRD, SPIKE; PMID 10786636, 16189514]; Rara [HPRD, SPIKE; PMID 10786636, 16713569]; Rxra [HPRD, SPIKE; PMID 10786636, 16189514]; Smc3 [SPIKE; PMID 20562859]